Arabinogalactan biosynthesis - Mycobacterium - Coriobacterium glomerans
KEGG pathway cgo00572
Organism: Coriobacterium glomerans (Prokaryotes > Bacteria > Actinomycetota > Coriobacterium)
Derived from the reference map by orthology, which does not show that the pathway is active here.
Only part of this genome's gene assignments is listed here.
Class: Metabolism > Glycan biosynthesis and metabolism

[Galactofuranan biosynthesis, decaprenyl phosphate + UDP-GlcNAc (+ dTDP-Rha/UDP-Galf) => GL-5 (module M00888, partly present)]
(1) Decaprenol phosphate + UDP-N-acetyl-D-glucosamine => GlcNAc-pyrophosphoryldecaprenol. UDP-N-acetyl-D-glucosamine + Decaprenol phosphate <=> UMP + GlcNAc-pyrophosphoryldecaprenol (R12075, EC 2.7.8.35). Catalysed by UDP-GlcNAc:undecaprenyl-phosphate/decaprenyl-phosphate GlcNAc-1-phosphate transferase: Corgl_0663.
(2) GlcNAc-pyrophosphoryldecaprenol + dTDP-L-rhamnose => Rhamnosyl-N-acetyl-glucosaminyl-decaprenyl diphosphate. Reaction R12077.
(3) Rhamnosyl-N-acetyl-glucosaminyl-decaprenyl diphosphate + UDP-alpha-D-galactofuranose => Glycolipid 3. UDP-alpha-D-galactofuranose + Rhamnosyl-N-acetyl-glucosaminyl-decaprenyl diphosphate <=> UDP + Glycolipid 3 (R12078, EC 2.4.1.287). Catalysed by rhamnopyranosyl-N-acetylglucosaminyl-diphospho-decaprenol beta-1,3/1,4-galactofuranosyltransferase: Corgl_0717.
(4) Glycolipid 3 => Glycolipid 4. UDP-alpha-D-galactofuranose + Glycolipid 3 <=> UDP + Glycolipid 4 (R12079, EC 2.4.1.287). Catalysed by rhamnopyranosyl-N-acetylglucosaminyl-diphospho-decaprenol beta-1,3/1,4-galactofuranosyltransferase: Corgl_0717.
(5) Glycolipid 4 => Glycolipid 5. UDP-alpha-D-galactofuranose + Glycolipid 4 <=> UDP + Glycolipid 5 (R12080, EC 2.4.1.288). Catalysed by galactofuranosylgalactofuranosylrhamnosyl-N-acetylglucosaminyl-diphospho-decaprenol beta-1,5/1,6-galactofuranosyltransferase: Corgl_1113.
